Organism: Pseudidiomarina salinarum. Proteins placed by automatic annotation (unreviewed entries).

Member: glycine hydroxymethyltransferase (EC 2.1.2.1). Genes: glyA (IDSA_02450, A0A094J0H6)
  (6R)-5,10-methylene-5,6,7,8-tetrahydrofolate + glycine + H2O = (6S)-5,6,7,8-tetrahydrofolate + L-serine [RHEA:15481]
Member: methenyltetrahydrofolate cyclohydrolase (EC 3.5.4.9); methylenetetrahydrofolate dehydrogenase (NADP(+)) (EC 1.5.1.5). Genes: folD (IDSA_01890, A0A094JG03)
  (6R)-5,10-methenyltetrahydrofolate + H2O = (6R)-10-formyltetrahydrofolate + H(+) [RHEA:23700]
  (6R)-5,10-methylene-5,6,7,8-tetrahydrofolate + NADP(+) = (6R)-5,10-methenyltetrahydrofolate + NADPH [RHEA:22812]

Pathway: tetrahydrofolate interconversion (one-carbon metabolism) in Pseudidiomarina salinarum.
